Organism: Litorivita pollutaquae. Proteins placed by automatic annotation (unreviewed entries).

Member: phosphogluconate dehydratase (EC 4.2.1.12). Genes: edd (DI396_05605, A0A2V4MT22)
  6-phospho-D-gluconate = 2-dehydro-3-deoxy-6-phospho-D-gluconate + H2O [RHEA:17277]

Pathway: Entner-Doudoroff pathway (carbohydrate metabolism) in Litorivita pollutaquae.
